One subsystem of Path2Models BMID000000140895, a genome-scale metabolic model of Caldicellulosiruptor kristjanssonii (strain ATCC 700853 / DSM 12137 / I77R1B): 9 reactions and 6 genes.
The model assigns no subsystems; reactions are grouped by the KEGG pathway of their KEGG reaction, so a group may be only a fragment of its pathway. Arrows are two-way because the pipeline did not curate directions.

1. Biotinyl-5'-AMP:apo-[carboxylase] ligase (AMP-forming), EC 6.3.4.10, 6.3.4.11, 6.3.4.15, 6.3.4.9
   H(+) + AMP + Holo-[carboxylase] ⇌ biotinyl-5'-AMP + Apo-[carboxylase]  (intracellular)
   Genes: Calkr_0186

2. biotin:CoA ligase (AMP-forming), EC 6.2.1.11, 6.3.4.10, 6.3.4.11, 6.3.4.15, 6.3.4.9
   H(+) + ATP + biotin ⇌ diphosphate(3-) + biotinyl-5'-AMP  (intracellular)
   Genes: Calkr_0186

3. dethiobiotin:sulfur sulfurtransferase, EC 2.8.1.6
   2 H(+) + dethiobiotin(1-) + 2 S-adenosyl-L-methionine + 2 e(-) + a sulfur acceptor ⇌ biotin + 2 5'-deoxyadenosine + 2 L-methionine zwitterion  (intracellular)
   Genes: Calkr_2183 or Calkr_2520

4. 3-hydroxyglutaryl-[acp]-methyl-ester:NADP+ oxidoreductase, EC 1.1.1.100
   H(+) + NADPH + 3-Ketoglutaryl-[acp] methyl ester ⇌ NADP(+) + 3-Hydroxyglutaryl-[acp] methyl ester  (intracellular)
   Genes: Calkr_1139

5. 3-hydroxyglutaryl-[acp]-methyl-ester hydro-lyase, EC 4.2.1.59
   H2O + Enoylglutaryl-[acp] methyl ester ⇌ 3-Hydroxyglutaryl-[acp] methyl ester  (intracellular)
   Genes: Calkr_0518

6. 3-hydroxypimeloyl-[acp]-methyl-ester:NADP+ oxidoreductase, EC 1.1.1.100
   H(+) + NADPH + 3-Ketopimeloyl-[acp] methyl ester ⇌ NADP(+) + 3-Hydroxypimeloyl-[acp] methyl ester  (intracellular)
   Genes: Calkr_1139

7. 3-hydroxypimeloyl-[acp]-methyl-ester hydro-lyase, EC 4.2.1.59
   H2O + Enoylpimeloyl-[acp] methyl ester ⇌ 3-Hydroxypimeloyl-[acp] methyl ester  (intracellular)
   Genes: Calkr_0518

8. glutaryl-[acp]-methyl-ester:malonyl-[acyl-carrier protein] C-acyltransferase (decarboxylating), EC 2.3.1.179, 2.3.1.41
   CO(2) + holo-[acyl-carrier protein] + 3-Ketopimeloyl-[acp] methyl ester ⇌ carboxyacetyl-[acyl-carrier protein] + Glutaryl-[acp] methyl ester  (intracellular)
   Genes: Calkr_1141

9. malonyl-[acyl-carrier protein]-methyl-ester:malonyl-[acyl-carrier protein] C-acyltransferase, EC 2.3.1.179, 2.3.1.41
   CO(2) + holo-[acyl-carrier protein] + 3-Ketoglutaryl-[acp] methyl ester ⇌ carboxyacetyl-[acyl-carrier protein] + Malonyl-[acp] methyl ester  (intracellular)
   Genes: Calkr_1141

Genes: Calkr_0186, Calkr_2183, Calkr_2520, Calkr_1139, Calkr_0518, Calkr_1141

Subsystem: Biotin metabolism